One subsystem of Path2Models BMID000000140718, a genome-scale metabolic model of Acidovorax citrulli (strain AAC00-1): 94 reactions and 125 genes.
The model assigns no subsystems; reactions are grouped by the KEGG pathway of their KEGG reaction, so a group may be only a fragment of its pathway. Arrows are two-way because the pipeline did not curate directions.

1. ATP:pyruvate 2-O-phosphotransferase, EC 2.7.1.40
   pyruvate + ATP <-> H(+) + ADP + phosphoenolpyruvate  (intracellular)
   Genes: Aave_4581 or Aave_1420 or Aave_1382 or MetaCyc_GI5W_4643_MONOMER
   KEGG R00200

2. GTP:pyruvate 2-O-phosphotransferase, EC 2.7.1.40
   H(+) + pyruvate + GTP <-> H(+) + GDP(2-) + phosphoenolpyruvate  (intracellular)
   Genes: Aave_4581 or Aave_1420
   KEGG R00430

3. 2'-Deoxyguanosine 5'-diphosphate:oxidized-thioredoxin 2'-oxidoreductase, EC 1.17.4.1
   thioredoxin + GDP(2-) <-> thioredoxin disulfide + H2O + dGDP  (intracellular)
   Genes: Aave_0667 or Aave_0863 or Aave_0864
   KEGG R02019

4. ATP:dGMP phosphotransferase, EC 2.7.4.12, 2.7.4.8
   dGDP + ADP <-> ATP + dGMP(2-)  (intracellular)
   Genes: Aave_3583
   KEGG R02090

5. 2'-Deoxyguanosine 5'-monophosphate phosphohydrolase, EC 3.1.3.2, 3.1.3.31, 3.1.3.5, 3.1.3.6, 3.6.1.11
   H2O + dGMP(2-) <-> 2'-deoxyguanosine + phosphate  (intracellular)
   Genes: Aave_1414 or Aave_3975 or Aave_4022
   KEGG R01968

6. dGTP triphosphohydrolase, EC 3.1.5.1
   H2O + dGTP(3-) <-> H(+) + triphosphate(4-) + 2'-deoxyguanosine  (intracellular)
   Genes: Aave_1004
   KEGG R01856

7. ATP:deoxyguanosine 5'-phosphotransferase, EC 2.7.1.113, 2.7.1.74
   H(+) + dGMP(2-) + ADP <-> ATP + 2'-deoxyguanosine  (intracellular)
   Genes: Aave_1414 or Aave_3975 or Aave_4022
   KEGG R01967

8. Deoxyguanosine:orthophosphate ribosyltransferase, EC 2.4.2.1, 2.4.2.4
   guanine + 2-deoxy-alpha-D-ribose 1-phosphate(2-) <-> 2'-deoxyguanosine + phosphate  (intracellular)
   KEGG R01969

9. 2'-Deoxyguanosine 5'-triphosphate diphosphohydrolase, EC 3.5.4.25, 3.6.1.-, 3.6.1.19, 3.6.1.23, 3.6.1.55, 3.6.1.56
   H2O + dGTP(3-) <-> H(+) + diphosphate(3-) + dGMP(2-)  (intracellular)
   Genes: Aave_3578
   KEGG R01855

10. 5-phosphoribosylamine:diphosphate phospho-alpha-D-ribosyltransferase (glutamate-amidating), EC 2.4.2.14
   H2O + L-glutamine zwitterion + 5-phosphoribosyl diphosphate <-> diphosphate(3-) + 5-phosphonato-D-ribosylaminium(1-) + L-glutamate  (intracellular)
   Genes: Aave_1863 or MetaCyc_GI5W_1883_MONOMER
   KEGG R01072

11. Xanthosine-5'-phosphate:L-glutamine amido-ligase (AMP-forming), EC 6.3.4.1, 6.3.5.2
   H2O + 5'-xanthylate(2-) + ATP + L-glutamine zwitterion <-> 2 H(+) + diphosphate(3-) + GMP(3-) + AMP + L-glutamate  (intracellular)
   Genes: Aave_0325 or Aave_3367 or MetaCyc_GI5W_325_MONOMER or MetaCyc_GI5W_3406_MONOMER
   KEGG R01231

12. 5'-Phosphoribosylformylglycinamide:L-glutamine amido-ligase (ADP-forming), EC 6.3.5.3
   H2O + ATP + L-glutamine zwitterion + N(2)-formyl-N(1)-(5-phospho-D-ribosyl)glycinamide(2-) <-> H(+) + 2-(Formamido)-N1-(5-prime-phosphoribosyl)acetamidine + ADP + L-glutamate + phosphate  (intracellular)
   Genes: Aave_3099 or MetaCyc_GI5W_3134_MONOMER
   KEGG R04463

13. 2-(Formamido)-N1-(5-phosphoribosyl)acetamidine cyclo-ligase (ADP-forming), EC 6.3.3.1
   H(+) + ATP + 2-(Formamido)-N1-(5-prime-phosphoribosyl)acetamidine <-> H(+) + 5-amino-1-(5-phosphonato-D-ribosyl)imidazol-3-ium + ADP + phosphate  (intracellular)
   Genes: Aave_1970 or MetaCyc_GI5W_1997_MONOMER
   KEGG R04208

14. 5-amino-1-(5-phospho-D-ribosyl)imidazole:carbon-dioxide ligase (ADP-forming), EC 6.3.4.18
   2 H(+) + 5-carboxylatoamino-1-(5-O-phosphonato-D-ribosyl)imidazole(3-) + ADP + phosphate <-> ATP + 5-amino-1-(5-phosphonato-D-ribosyl)imidazol-3-ium + bicarbonate  (intracellular)
   Genes: Aave_4563 or MetaCyc_GI5W_4625_MONOMER
   KEGG R07404

15. 1-(5-phospho-D-ribosyl)-5-amino-4-imidazolecarboxylate carboxy-lyase, EC 4.1.1.21
   2 H(+) + 5-amino-1-(5-phosphonato-D-ribosyl)imidazole-4-carboxylate <-> CO(2) + 5-amino-1-(5-phosphonato-D-ribosyl)imidazol-3-ium  (intracellular)
   Genes: MetaCyc_GI5W_4624_MONOMER or MetaCyc_GI5W_4625_MONOMER
   KEGG R04209

16. Urea amidohydrolase, EC 3.5.1.5
   2 H(+) + urea + H2O <-> CO(2) + 2 NH4(+)  (intracellular)
   Genes: Aave_3526 or Aave_3528 or Aave_3529 or MetaCyc_GI5W_3566_MONOMER or MetaCyc_GI5W_3568_MONOMER or MetaCyc_GI5W_3569_MONOMER
   KEGG R00131

17. (S)-ureidoglycolate amidohydrolase (decarboxylating), EC 3.5.3.19
   2 H(+) + H2O + (-)-ureidoglycolate <-> CO(2) + 2 NH4(+) + glyoxylate  (intracellular)
   Genes: Aave_0207 or MetaCyc_GI5W_207_MONOMER
   KEGG R00469

18. ATP:carbamate phosphotransferase, EC 2.7.2.2
   2 H(+) + carbamoyl phosphate(2-) + ADP <-> CO(2) + NH4(+) + ATP  (intracellular)
   KEGG R00150

19. Deoxyadenosine aminohydrolase, EC 3.5.4.17, 3.5.4.4
   H(+) + H2O + 2'-deoxyadenosine <-> NH4(+) + 2'-deoxyinosine  (intracellular)
   Genes: Aave_1138 or MetaCyc_GI5W_1142_MONOMER
   KEGG R02556

20. Deoxyinosine:orthophosphate ribosyltransferase, EC 2.4.2.1, 2.4.2.4
   hypoxanthine + 2-deoxy-alpha-D-ribose 1-phosphate(2-) <-> phosphate + 2'-deoxyinosine  (intracellular)
   KEGG R02748

21. Adenosine aminohydrolase, EC 3.5.4.4
   H(+) + H2O + adenosine <-> NH4(+) + inosine  (intracellular)
   Genes: Aave_1138 or MetaCyc_GI5W_1142_MONOMER
   KEGG R01560

22. Inosine 5'-monophosphate phosphohydrolase, EC 3.1.3.1, 3.1.3.31, 3.1.3.5
   inosine + phosphate <-> IMP(2-) + H2O  (intracellular)
   Genes: Aave_1414 or Aave_3975 or Aave_4022 or MetaCyc_GI5W_4022_MONOMER
   KEGG R01126

23. IMP:L-aspartate ligase (GDP-forming), EC 6.3.4.4
   H(+) + IMP(2-) + L-aspartate(1-) + GTP <-> 2 H(+) + GDP(2-) + N(6)-(1,2-dicarboxylatoethyl)-AMP(4-) + phosphate  (intracellular)
   Genes: Aave_1434 or MetaCyc_GI5W_1439_MONOMER
   KEGG R01135

24. N6-(1,2-dicarboxyethyl)AMP AMP-lyase (fumarate-forming), EC 4.3.2.2
   AMP + fumarate(2-) <-> N(6)-(1,2-dicarboxylatoethyl)-AMP(4-)  (intracellular)
   Genes: Aave_3210 or Aave_4669 or MetaCyc_GI5W_3247_MONOMER or MetaCyc_GI5W_4731_MONOMER
   KEGG R01083

25. ATP:GMP phosphotransferase, EC 2.7.4.8
   H(+) + GMP(3-) + ATP <-> GDP(2-) + ADP  (intracellular)
   Genes: Aave_3583 or MetaCyc_GI5W_3624_MONOMER
   KEGG R00332

26. polyribonucleotide:phosphate guanylyltransferase, EC 2.7.7.8
   A 3'-phosphopolynucleotide + phosphate <-> GDP(2-) + A 3'-phosphopolynucleotide  (intracellular)
   Genes: Aave_1259
   KEGG R00439

27. polyribonucleotide:phosphate adenylyltransferase, EC 2.7.7.8
   A 3'-phosphopolynucleotide + phosphate <-> A 3'-phosphopolynucleotide + ADP  (intracellular)
   Genes: Aave_1259
   KEGG R00437

28. ATP:polynucleotide adenylyltransferase, EC 2.7.7.19, 2.7.7.48, 2.7.7.6
   ATP + A 3'-phosphopolynucleotide <-> diphosphate(3-) + A 3'-phosphopolynucleotide  (intracellular)
   Genes: Aave_0626 or Aave_3584 or Aave_4530 or Aave_4531
   KEGG R00435

29. GTP:RNA guanylyltransferase (DNA-directed), EC 2.7.7.48, 2.7.7.6
   A 3'-phosphopolynucleotide + GTP <-> diphosphate(3-) + A 3'-phosphopolynucleotide  (intracellular)
   Genes: Aave_0626 or Aave_3584 or Aave_4530 or Aave_4531
   KEGG R00441

30. Deoxyadenosine 5'-triphosphate:DNA deoxynucleotidyltransferase (DNA-directed), EC 2.7.7.7
   diphosphate(3-) + DNA <-> dATP + DNA  (intracellular)
   Genes: Aave_0002 or Aave_0016 or Aave_1930 or Aave_2449 or Aave_2644 or Aave_3161 or Aave_3240 or Aave_3411 or Aave_4546
   KEGG R00375

31. ATP:dADP phosphotransferase, EC 2.7.4.6
   ATP + dADP <-> dATP + ADP  (intracellular)
   Genes: Aave_1420 or Aave_4581 or MetaCyc_GI5W_1425_MONOMER
   KEGG R01137

32. dATP:pyruvate 2-O-phosphotransferase, EC 2.7.1.40
   pyruvate + dATP <-> H(+) + dADP + phosphoenolpyruvate  (intracellular)
   Genes: Aave_4581 or Aave_1420
   KEGG R01138

33. 2'-Deoxyadenosine 5'-diphosphate:oxidized-thioredoxin 2'-oxidoreductase, EC 1.17.4.1
   thioredoxin + ADP <-> thioredoxin disulfide + H2O + dADP  (intracellular)
   Genes: Aave_0667 or Aave_0863 or Aave_0864 or MetaCyc_GI5W_669_MONOMER or MetaCyc_GI5W_866_MONOMER or MetaCyc_GI5W_867_MONOMER
   KEGG R02017

34. ATP:dAMP phosphotransferase, EC 2.7.4.11, 2.7.4.3
   dADP + ADP <-> ATP + dAMP  (intracellular)
   Genes: Aave_2561
   KEGG R01547

35. 2'-Deoxyadenosine 5'-monophosphate phosphohydrolase, EC 3.1.3.5
   H2O + dAMP <-> 2'-deoxyadenosine + phosphate  (intracellular)
   Genes: Aave_1414 or Aave_3975 or Aave_4022
   KEGG R02088

36. ATP:deoxyadenosine 5'-phosphotransferase, EC 2.7.1.74, 2.7.1.76
   H(+) + dAMP + ADP <-> ATP + 2'-deoxyadenosine  (intracellular)
   Genes: Aave_1414 or Aave_3975 or Aave_4022
   KEGG R02089

37. Deoxyadenosine:orthophosphate ribosyltransferase, EC 2.4.2.1, 2.4.2.4
   adenine + 2-deoxy-alpha-D-ribose 1-phosphate(2-) <-> 2'-deoxyadenosine + phosphate  (intracellular)
   KEGG R02557

38. dGTP:pyruvate 2-O-phosphotransferase, EC 2.7.1.40
   pyruvate + dGTP(3-) <-> H(+) + dGDP + phosphoenolpyruvate  (intracellular)
   Genes: Aave_4581 or Aave_1420
   KEGG R01858

39. ATP:dGDP phosphotransferase, EC 2.7.4.6
   H(+) + ATP + dGDP <-> dGTP(3-) + ADP  (intracellular)
   Genes: Aave_1420 or Aave_4581 or MetaCyc_GI5W_1425_MONOMER
   KEGG R01857

40. Deoxyguanosine 5'-triphosphate:DNA deoxynucleotidyltransferase (DNA-directed), EC 2.7.7.7
   diphosphate(3-) + DNA <-> dGTP(3-) + DNA  (intracellular)
   Genes: Aave_0002 or Aave_0016 or Aave_1930 or Aave_2449 or Aave_2644 or Aave_3161 or Aave_3240 or Aave_3411 or Aave_4546
   KEGG R00376

41. AMP:diphosphate phospho-D-ribosyltransferase, EC 2.4.2.7, 2.4.2.8
   adenine + 5-phosphoribosyl diphosphate <-> diphosphate(3-) + AMP  (intracellular)
   Genes: Aave_4787 or MetaCyc_GI5W_4849_MONOMER
   KEGG R00190

42. Xanthosine-5'-phosphate:ammonia ligase (AMP-forming), EC 6.3.4.1, 6.3.5.2
   2 H(+) + diphosphate(3-) + GMP(3-) + AMP <-> NH4(+) + 5'-xanthylate(2-) + ATP  (intracellular)
   Genes: Aave_0325 or Aave_3367 or MetaCyc_GI5W_3406_MONOMER
   KEGG R01230

43. inosine-5'-phosphate:NADP+ oxidoreductase (aminating), EC 1.6.6.8, 1.7.1.7
   2 H(+) + GMP(3-) + NADPH <-> IMP(2-) + NH4(+) + NADP(+)  (intracellular)
   Genes: Aave_1911 or MetaCyc_GI5W_1938_MONOMER
   KEGG R01134

44. IMP:NAD+ oxidoreductase, EC 1.1.1.205
   H(+) + NADH(2-) + 5'-xanthylate(2-) <-> IMP(2-) + H2O + NAD(+)  (intracellular)
   Genes: Aave_3370 or MetaCyc_GI5W_3409_MONOMER
   KEGG R01130

45. Inosine 5'-triphosphate pyrophosphohydrolase, EC 3.6.1.-, 3.6.1.19, 3.6.1.8
   H2O + ITP(3-) <-> H(+) + diphosphate(3-) + IMP(2-)  (intracellular)
   Genes: Aave_3578
   KEGG R00720

46. IMP 1,2-hydrolase (decyclizing), EC 2.1.2.3, 3.5.4.10
   IMP(2-) + H2O <-> 5-formamido-1-(5-phospho-D-ribosyl)imidazole-4-carboxamide(2-)  (intracellular)
   Genes: Aave_0896 or MetaCyc_GI5W_900_MONOMER
   KEGG R01127

47. 10-Formyltetrahydrofolate:5'-phosphoribosyl-5-amino-4-imidazolecarboxamide formyltransferase, EC 2.1.2.3
   10-formyltetrahydrofolate(2-) + 5-amino-1-(5-phospho-D-ribosyl)imidazole-4-carboxamide(2-) <-> 5-formamido-1-(5-phospho-D-ribosyl)imidazole-4-carboxamide(2-) + (6S)-5,6,7,8-tetrahydrofolate  (intracellular)
   Genes: Aave_0896 or Aave_3437 or Aave_4258 or MetaCyc_GI5W_900_MONOMER
   KEGG R04560

48. 5-formaminoimidazole-4-carboxamide-1-beta-D-ribofuranosyl 5'-monophosphate synthetase, EC 6.3.4.-
   ATP + 5-amino-1-(5-phospho-D-ribosyl)imidazole-4-carboxamide(2-) + formate <-> 5-formamido-1-(5-phospho-D-ribosyl)imidazole-4-carboxamide(2-) + ADP + phosphate  (intracellular)
   Genes: Aave_0896
   KEGG R06975

49. 10-Formyltetrahydrofolate:5'-phosphoribosylglycinamide formyltransferase, EC 2.1.2.2
   H(+) + N(2)-formyl-N(1)-(5-phospho-D-ribosyl)glycinamide(2-) + (6S)-5,6,7,8-tetrahydrofolate <-> 10-formyltetrahydrofolate(2-) + N(1)-(5-phospho-D-ribosyl)glycinamide(1-)  (intracellular)
   Genes: Aave_3437 or Aave_4258 or Aave_0896 or MetaCyc_GI5W_3477_MONOMER
   KEGG R04325

50. 5-Phospho-D-ribosylamine:glycine ligase (ADP-forming), EC 6.3.4.13
   H(+) + N(1)-(5-phospho-D-ribosyl)glycinamide(1-) + ADP + phosphate <-> glycine + ATP + 5-phosphonato-D-ribosylaminium(1-)  (intracellular)
   Genes: Aave_3202 or MetaCyc_GI5W_3239_MONOMER
   KEGG R04144

51. ATP:sulfate adenylyltransferase, EC 2.7.7.4
   H(+) + ATP + sulfate <-> diphosphate(3-) + adenosine 5'-phosphosulfate  (intracellular)
   Genes: Aave_3055 or Aave_3056 or MetaCyc_GI5W_3091_MONOMER or MetaCyc_GI5W_3092_MONOMER
   KEGG R00529

52. ATP:adenylylsulfate 3'-phosphotransferase, EC 2.7.1.25
   H(+) + 3'-phosphoadenosine-5'-phosphosulfate + ADP <-> adenosine 5'-phosphosulfate + ATP  (intracellular)
   Genes: Aave_4709 or MetaCyc_GI5W_4771_MONOMER
   KEGG R00509

53. GTP diphosphohydrolase (diphosphate-forming), EC 3.5.4.25, 3.6.1.19, 3.6.1.55, 3.6.1.8, 3.6.1.9
   H2O + GTP <-> H(+) + diphosphate(3-) + GMP(3-)  (intracellular)
   Genes: Aave_3578
   KEGG R00426

54. Guanosine 5'-monophosphate phosphohydrolase, EC 3.1.3.1, 3.1.3.2, 3.1.3.25, 3.1.3.31, 3.1.3.5, 3.1.3.6, 3.6.1.11
   guanosine + phosphate <-> GMP(3-) + H2O  (intracellular)
   Genes: Aave_1414 or Aave_3975 or Aave_4022 or MetaCyc_GI5W_4022_MONOMER
   KEGG R01227

55. GMP:diphosphate 5-phospho-alpha-D-ribosyltransferase, EC 2.4.2.22, 2.4.2.7, 2.4.2.8
   guanine + 5-phosphoribosyl diphosphate <-> diphosphate(3-) + GMP(3-)  (intracellular)
   Genes: Aave_4787
   KEGG R01229

56. XTP pyrophosphohydrolase, EC 3.6.1.-, 3.6.1.19
   H(+) + diphosphate(3-) + 5'-xanthylate(2-) <-> XTP(3-) + H2O  (intracellular)
   Genes: Aave_3578
   KEGG R02720

57. 2'-Deoxyinosine-5'-triphosphate pyrophosphohydrolase, EC 3.6.1.-, 3.6.1.19
   dITP + H2O <-> H(+) + diphosphate(3-) + dIMP  (intracellular)
   Genes: Aave_3578
   KEGG R03531

58. 1-(5'-Phosphoribosyl)-5-amino-4-imidazolecarboxamide:pyrophosphate phosphoribosyltransferase, EC 2.4.2.7
   5-phosphoribosyl diphosphate + 5-amino-4-imidazolecarboxyamide <-> diphosphate(3-) + 5-amino-1-(5-phospho-D-ribosyl)imidazole-4-carboxamide(2-)  (intracellular)
   Genes: Aave_4787
   KEGG R04378

59. 1-(5'-Phosphoribosyl)-5-amino-4-(N-succinocarboxamide)-imidazole AMP-lyase, EC 4.3.2.2
   (2S)-2-[5-amino-1-(5-O-phosphonato-beta-D-ribosyl)imidazole-4-carboxamido]succinate <-> 5-amino-1-(5-phospho-D-ribosyl)imidazole-4-carboxamide(2-) + fumarate(2-)  (intracellular)
   Genes: Aave_3210 or Aave_4669 or MetaCyc_GI5W_3247_MONOMER or MetaCyc_GI5W_4731_MONOMER
   KEGG R04559

60. GTP diphosphate-lyase (cyclizing; 3',5'-cyclic-GMP-forming), EC 4.6.1.1, 4.6.1.2
   diphosphate(3-) + 3',5'-cyclic GMP(1-) <-> GTP  (intracellular)
   Genes: MetaCyc_GI5W_3115_MONOMER or MetaCyc_GI5W_3535_MONOMER
   KEGG R00434

61. guanosine-3',5'-bis(diphosphate) 3'-diphosphohydrolase, EC 3.1.7.2
   H(+) + guanosine 3',5'-bis(diphosphate) + H2O <-> diphosphate(3-) + GDP(2-)  (intracellular)
   Genes: MetaCyc_GI5W_3626_MONOMER
   KEGG R00336

62. ATP:GDP phosphotransferase, EC 2.7.4.6, 2.7.4.8
   H(+) + GTP + ADP <-> ATP + GDP(2-)  (intracellular)
   Genes: Aave_1420 or Aave_4581 or MetaCyc_GI5W_1425_MONOMER
   KEGG R00330

63. GTP phosphohydrolase, EC 3.6.1.15, 3.6.1.3, 3.6.1.5, 3.6.5.-, 3.6.5.1, 3.6.5.2, 3.6.5.3, 3.6.5.4, 3.6.5.5, 3.6.5.6, 3.6.5.n1
   H(+) + H2O + GTP <-> H(+) + GDP(2-) + phosphate  (intracellular)
   Genes: MetaCyc_GI5W_336_MONOMER or MetaCyc_GI5W_4592_MONOMER or MetaCyc_GI5W_1916_MONOMER or MetaCyc_GI5W_3716_MONOMER
   KEGG R00335

64. ATP diphosphate-lyase (cyclizing; 3',5'-cyclic-AMP-forming), EC 4.6.1.1
   ATP <-> diphosphate(3-) + 3',5'-cyclic AMP(1-)  (intracellular)
   Genes: MetaCyc_GI5W_3115_MONOMER or MetaCyc_GI5W_3535_MONOMER or MetaCyc_GI5W_4077_MONOMER
   KEGG R00089

65. hypoxanthine:NAD+ oxidoreductase, EC 1.1.1.204, 1.17.1.4
   H2O + hypoxanthine + NAD(+) <-> H(+) + NADH(2-) + 9H-xanthine  (intracellular)
   Genes: Aave_1129 or Aave_1130 or Aave_1485 or Aave_1486 or Aave_4012 or Aave_4013 or Aave_4014 or MetaCyc_GI5W_1133_MONOMER or MetaCyc_GI5W_1500_MONOMER or MetaCyc_GI5W_4059_MONOMER
   KEGG R01768

66. xanthine:NAD+ oxidoreductase, EC 1.1.1.204, 1.17.1.4
   H(+) + NADH(2-) + 7,9-dihydro-1H-purine-2,6,8(3H)-trione <-> 9H-xanthine + H2O + NAD(+)  (intracellular)
   Genes: Aave_1129 or Aave_1130 or Aave_1485 or Aave_1486 or Aave_4012 or Aave_4013 or Aave_4014
   KEGG R02103

67. Hypoxanthine:oxygen oxidoreductase, EC 1.17.1.4, 1.17.3.2, 1.2.3.11
   H2O + hypoxanthine + dioxygen <-> 9H-xanthine + hydrogen peroxide  (intracellular)
   Genes: Aave_1129 or Aave_1130 or Aave_1485 or Aave_1486 or Aave_4012 or Aave_4013 or Aave_4014
   KEGG R01769

68. Xanthine:oxygen oxidoreductase, EC 1.17.3.2
   hydrogen peroxide + 7,9-dihydro-1H-purine-2,6,8(3H)-trione <-> 9H-xanthine + H2O + dioxygen  (intracellular)
   Genes: Aave_1129 or Aave_1130 or Aave_1485 or Aave_1486 or Aave_4012 or Aave_4013 or Aave_4014
   KEGG R02107

69. Guanine aminohydrolase, EC 3.5.4.3
   H(+) + H2O + guanine <-> NH4(+) + 9H-xanthine  (intracellular)
   KEGG R01676

70. Ureidoglycine aminohydrolase, EC 3.5.3.-, 3.5.3.9
   H2O + (S)-2-ureidoglycine <-> NH4(+) + (-)-ureidoglycolate  (intracellular)
   KEGG R05554

71. (S)-ureidoglycolate urea-lyase (glyoxylate-forming), EC 4.3.2.3
   urea + glyoxylate <-> (-)-ureidoglycolate  (intracellular)
   Genes: MetaCyc_GI5W_207_MONOMER
   KEGG R00776

72. Xanthosine:orthophosphate ribosyltransferase, EC 2.4.2.-, 2.4.2.1
   9H-xanthine + alpha-D-ribose 1-phosphate(2-) <-> xanthosine + phosphate  (intracellular)
   KEGG R02297

73. Xanthosine 5'-phosphate phosphohydrolase, EC 3.1.3.5
   H2O + 5'-xanthylate(2-) <-> xanthosine + phosphate  (intracellular)
   Genes: Aave_1414 or Aave_3975 or Aave_4022 or MetaCyc_GI5W_4022_MONOMER
   KEGG R02719

74. inosine:phosphate alpha-D-ribosyltransferase, EC 2.4.2.1, 2.4.2.15, 2.4.2.44
   hypoxanthine + alpha-D-ribose 1-phosphate(2-) <-> inosine + phosphate  (intracellular)
   KEGG R01863

75. ATP:D-ribose-5-phosphate diphosphotransferase, EC 2.7.6.1
   H(+) + AMP + 5-phosphoribosyl diphosphate <-> ATP + D-ribose 5-phosphate  (intracellular)
   Genes: Aave_3610 or MetaCyc_GI5W_3653_MONOMER
   KEGG R01049

76. AMP phosphoribohydrolase, EC 3.2.2.4
   adenine + D-ribose 5-phosphate <-> AMP + H2O  (intracellular)
   Genes: Aave_4246 or MetaCyc_GI5W_4293_MONOMER
   KEGG R00182

77. 1-(5-Phosphoribosyl)-5-amino-4-carboxyimidazole:L-aspartate ligase (ADP-forming), EC 6.3.2.6
   H(+) + (2S)-2-[5-amino-1-(5-O-phosphonato-beta-D-ribosyl)imidazole-4-carboxamido]succinate + ADP + phosphate <-> ATP + L-aspartate(1-) + 5-amino-1-(5-phosphonato-D-ribosyl)imidazole-4-carboxylate  (intracellular)
   Genes: Aave_4559 or MetaCyc_GI5W_4621_MONOMER
   KEGG R04591

78. 5-carboxyamino-1-(5-phospho-D-ribosyl)imidazole carboxymutase, EC 5.4.99.18
   5-amino-1-(5-phosphonato-D-ribosyl)imidazole-4-carboxylate <-> 5-carboxylatoamino-1-(5-O-phosphonato-D-ribosyl)imidazole(3-)  (intracellular)
   Genes: Aave_4562 or MetaCyc_GI5W_4624_MONOMER
   KEGG R07405

79. ATP:ADP phosphatransferase, EC 2.4.2.12, 2.7.4.6, 3.6.4.10
   ATP + ADP <-> ATP + ADP  (intracellular)
   Genes: Aave_1420 or Aave_4581
   KEGG R00124

80. ATP:AMP phosphotransferase, EC 2.7.4.3
   AMP + ATP <-> 2 ADP  (intracellular)
   Genes: Aave_2561 or MetaCyc_GI5W_2593_MONOMER
   KEGG R00127

81. ATP:adenosine 5'-phosphotransferase, EC 2.7.1.20, 2.7.1.74
   H(+) + AMP + ADP <-> adenosine + ATP  (intracellular)
   Genes: Aave_0861 or Aave_1414 or Aave_3975 or Aave_4022
   KEGG R00185

82. Adenosine 5'-monophosphate phosphohydrolase, EC 3.1.3.1, 3.1.3.2, 3.1.3.31, 3.1.3.5, 3.1.3.6, 3.6.1.11, 3.6.1.5, 3.6.1.9
   adenosine + phosphate <-> AMP + H2O  (intracellular)
   Genes: Aave_1414 or Aave_3975 or Aave_4022 or Aave_0861 or MetaCyc_GI5W_4022_MONOMER
   KEGG R00183

83. Adenosine:phosphate alpha-D-ribosyltransferase, EC 2.4.2.1, 2.4.2.28
   adenosine + phosphate <-> adenine + alpha-D-ribose 1-phosphate(2-)  (intracellular)
   KEGG R01561

84. guanosine:phosphate alpha-D-ribosyltransferase, EC 2.4.2.1, 2.4.2.15
   guanine + alpha-D-ribose 1-phosphate(2-) <-> guanosine + phosphate  (intracellular)
   KEGG R02147

85. ATP:IDP phosphotransferase, EC 2.7.4.6
   H(+) + ATP + IDP <-> ITP(3-) + ADP  (intracellular)
   Genes: Aave_1420
   KEGG R00722

86. 5-hydroxyisourate amidohydrolase, EC 3.5.2.17
   H(+) + 5-hydroxy-2-oxo-4-ureido-2,5-dihydro-1H-imidazole-5-carboxylate <-> 5-hydroxyisouric acid + H2O  (intracellular)
   Genes: Aave_1116
   KEGG R06601

87. guanosine 3'-diphosphate 5'-triphosphate 5'-phosphohydrolase, EC 3.6.1.11, 3.6.1.40
   2 H(+) + guanosine 3',5'-bis(diphosphate) + phosphate <-> H(+) + guanosine 3'-diphosphate 5'-triphosphate + H2O  (intracellular)
   Genes: Aave_2625 or MetaCyc_GI5W_2657_MONOMER
   KEGG R03409

88. ATP:GTP 3'-diphosphotransferase, EC 2.7.6.5
   H(+) + AMP + guanosine 3'-diphosphate 5'-triphosphate <-> ATP + GTP  (intracellular)
   Genes: Aave_1588 or Aave_3585 or MetaCyc_GI5W_1603_MONOMER or MetaCyc_GI5W_3626_MONOMER
   KEGG R00429

89. P1,P4-bis(5'-adenosyl)-tetraphosphate nucleotidebisphosphohydrolase, EC 3.6.1.41
   2 H(+) + 2 ADP <-> P(1),P(4)-bis(5'-adenosyl) tetraphosphate(4-) + H2O  (intracellular)
   Genes: Aave_1149 or MetaCyc_GI5W_1153_MONOMER
   KEGG R00125

90. 2',3'-Cyclic GMP 3'-nucleotidohydrolase, EC 3.1.4.16
   H2O + 2',3'-cyclic GMP <-> H(+) + 3'-GMP  (intracellular)
   Genes: Aave_3782
   KEGG R05135

91. 2',3'-Cyclic AMP 3'-nucleotidohydrolase, EC 3.1.4.16
   H2O + 2',3'-cyclic AMP <-> H(+) + 3'-AMP  (intracellular)
   Genes: Aave_3782
   KEGG R03537

92. ATP:dIDP phosphotransferase, EC 2.7.4.6
   dIDP + ATP <-> dITP + ADP  (intracellular)
   Genes: Aave_1420
   KEGG R03530

93. ATP phosphohydrolase, EC 3.6.3.6
   H2O + ATP <-> H(+) + ADP + phosphate  (intracellular)
   Genes: MetaCyc_GI5W_1067_MONOMER or MetaCyc_GI5W_1253_MONOMER or MetaCyc_GI5W_1496_MONOMER or MetaCyc_GI5W_2191_MONOMER or MetaCyc_GI5W_2649_MONOMER or MetaCyc_GI5W_950_MONOMER
   KEGG R00086

94. (S)(+)-Allantoin racemase, EC 5.1.99.3
   Allantoin <-> Allantoin  (intracellular)
   Genes: Aave_1097
   KEGG R03925

Subsystem: Purine metabolism